MapMan bin: Protein homeostasis > proteolysis > metallopeptidase activities > M48 families > zinc metalloprotease (STE24)
Species: Helianthus annuus
Database: MapMan bin assignment (PLAZA 5.0)
Identifier: 19.4.5.5.2
Parent bin: Protein homeostasis > proteolysis > metallopeptidase activities > M48 families

Genes assigned to this bin (4):
HanXRQChr14g0436691, HanXRQChr16g0521851, HanXRQChr16g0521861, HanXRQChr17g0562361
